Carbohydrate metabolism > nucleotide sugar biosynthesis > GDP-L-fucose biosynthesis > de novo biosynthesis
Triticum dicoccoides, MapMan bin assignment (PLAZA 5.0)

Identifier: 3.13.2.1
Parent bin: Carbohydrate metabolism > nucleotide sugar biosynthesis > GDP-L-fucose biosynthesis
Child terms with annotated genes: Carbohydrate metabolism > nucleotide sugar biosynthesis > GDP-L-fucose biosynthesis > de novo biosynthesis > GDP-D-mannose 4,6-dehydratase (MUR1) (2); Carbohydrate metabolism > nucleotide sugar biosynthesis > GDP-L-fucose biosynthesis > de novo biosynthesis > GDP-L-fucose synthase (2)

Carbohydrate metabolism > nucleotide sugar biosynthesis > GDP-L-fucose biosynthesis > de novo biosynthesis > GDP-D-mannose 4,6-dehydratase (MUR1) (2):
TRIDC4AG061030, TRIDC7AG008950

Carbohydrate metabolism > nucleotide sugar biosynthesis > GDP-L-fucose biosynthesis > de novo biosynthesis > GDP-L-fucose synthase (2):
TRIDC7AG070370, TRIDC7BG064850
